Photosynthesis > photophosphorylation > photosystem II > assembly > assembly factor (HCF136)
Brassica napus, MapMan bin assignment (PLAZA 5.0)

Identifier: 1.1.1.3.5
Parent bin: Photosynthesis > photophosphorylation > photosystem II > assembly

Genes assigned to this bin (3):
- A03p46390
- C07p44410
- C09p07860
